Geranylgeranyldiphosphate biosynthesis II (plastidic)

Organism: Chlamydomonas reinhardtii
Source: Plant Reactome R-CRE-1119545; GO: geranylgeranyl diphosphate biosynthetic process (GO:0033386)

Inferred computationally, by protein orthology, from the curated rice pathway; names of forms and residue numbers follow that pathway's proteins.

Parent pathway: Secondary metabolism

Steps:

1. 3-phosphoshikimate 1-carboxyvinyltransferase
Inputs: IPPP + FAPP
Outputs: geranylgeranyl diphosphate + PPi
Takes place in: plastid stroma
Enzyme or catalyst: 3-phosphoshikimate 1-carboxyvinyltransferase, geranylgeranyl diphosphate synthase activity (EC 2.5.1.29)
Where:
  IPPP = isopentenyl diphosphate(3-)
  FAPP = 2-trans,6-trans-farnesyl diphosphate(3-)
  geranylgeranyl diphosphate = 2-trans,6-trans,10-trans-geranylgeranyl diphosphate
  3-phosphoshikimate 1-carboxyvinyltransferase = any of CHLRE_01g016950v5, CHLRE_14g612500v5

Participating genes (2): CHLRE_01g016950v5, CHLRE_14g612500v5